# Polycomb repressive complex - Rhinichthys klamathensis goyatoka (western speckled dace)
KEGG pathway rkg03083
Organism: Rhinichthys klamathensis goyatoka (western speckled dace) (Eukaryotes > Animals > Fishes > Cypriniformes)
Derived from the reference map by orthology, which does not show that the pathway is active here.
Class: Genetic Information Processing > Chromosome

## Genes
skp1 (130077503): S-phase kinase-associated protein 1 [K03094]
csnk2b (130087940): casein kinase II subunit beta [K03115]
max (130075906): protein max isoform X1 [K04453]
ep300b (130075991): histone acetyltransferase p300 [K04498; EC 2.3.1.48]
ep300a (130088613): histone acetyltransferase p300 isoform X1 [K04498; EC 2.3.1.48]
crebbpb (130095059): CREB binding protein b isoform X1 [K04498; EC 2.3.1.48]
crebbpa (130103521): CREB-binding protein isoform X1 [K04498; EC 2.3.1.48]
tfdp1a (130069236): transcription factor Dp-1 [K04683]
tfdp1b (130082225): transcription factor Dp-1 [K04683]
hdac1 (130106538): histone deacetylase 1/2 [K06067; EC 3.5.1.98]
ube2d1a (130070652): ubiquitin-conjugating enzyme E2 D1a [K06689; EC 2.3.2.23]
ube2d1b (130080528): ubiquitin-conjugating enzyme E2 D1b [K06689; EC 2.3.2.23]
ube2d4 (130082129): ubiquitin-conjugating enzyme E2 D4 [K06689; EC 2.3.2.23]
ube2d2 (130084770): ubiquitin-conjugating enzyme E2 D2 [K06689; EC 2.3.2.23]
ube2d2l (130095639): ubiquitin-conjugating enzyme E2D 2 (UBC4/5 homolog, yeast), like isoform X1 [K06689; EC 2.3.2.23]
ube2d3 (130102887): ubiquitin-conjugating enzyme E2 D3 isoform X1 [K06689; EC 2.3.2.23]
bap1 (130077265): ubiquitin carboxyl-terminal hydrolase BAP1 isoform X1 [K08588; EC 3.4.19.12]
yy1b (130070112): transcriptional repressor protein YY1b isoform X1 [K09201]
yy1a (130100727): transcriptional repressor protein YY1a [K09201]
e2f6 (130075513): transcription factor E2F6 [K09390]
130069642: forkhead box protein K [K09404]
foxk1 (130095014): forkhead box protein K [K09404]
foxk2a (130096650): forkhead box protein K [K09404]
ogt.1 (130099474): protein O-GlcNAc transferase [K09667; EC 2.4.1.255]
kdm2aa (130076278): lysine (K)-specific demethylase 2Aa isoform X1 [K10276; EC 1.14.11.27]
kdm2bb (130078167): lysine-specific demethylase 2B isoform X1 [K10276; EC 1.14.11.27]
kdm2ba (130081869): lysine (K)-specific demethylase 2Ba isoform X1 [K10276; EC 1.14.11.27]
kdm2ab (130084781): lysine-specific demethylase 2A [K10276; EC 1.14.11.27]
rnf2 (130079417): E3 ubiquitin-protein ligase RING2 [K10695; EC 2.3.2.27]
rbbp4 (130084688): histone-binding protein RBBP4 [K10752]
rbbp7 (130086627): histone-binding protein RBBP4 [K10752]
ezh2 (130087642): [histone H3]-lysine27 N-trimethyltransferase EZH2 [K11430; EC 2.1.1.356]
130081194: E3 SUMO-protein ligase CBX4-like [K11452; EC 2.3.2.-]
cbx4 (130105877): E3 SUMO-protein ligase CBX4 [K11452; EC 2.3.2.-]
cbx7a (130075993): chromobox protein 7 [K11454]
cbx7b (130088616): chromobox protein 7 [K11454]
cbx8b (130081193): chromobox protein 8 [K11455]
cbx8a (130105891): chromobox protein 8 [K11455]
phc1 (130090854): polyhomeotic-like protein 1 [K11456]
phc2a (130102195): polyhomeotic-like protein 2 [K11457]
phc2b (130104161): polyhomeotic-like protein 2 [K11457]
phc3a (130071618): polyhomeotic-like protein 3 [K11458]
bmi1b (130070942): polycomb group RING finger protein 4 [K11459]
130087648: polycomb group RING finger protein 4 [K11459]
130104360: polycomb protein SCMH1 [K11461]
eed (130099210): polycomb protein EED [K11462]
suz12a (130075841): polycomb protein SUZ12 [K11463]
suz12b (130081201): polycomb protein SUZ12 [K11463]
scml2 (130083607): sex comb on midleg-like protein 2 [K11465]
130083775: sex comb on midleg-like protein 2 [K11465]
yaf2 (130078765): YY1-associated factor 2 [K11468]
rybpb (130087417): RING1 and YY1-binding protein [K11469]
pcgf6 (130072769): polycomb group RING finger protein 6 [K11470]
asxl1 (130074759): additional sex combs-like protein [K11471]
asxl2 (130080263): additional sex combs-like protein [K11471]
jarid2b (130087943): protein Jumonji [K11478]
jarid2a (130101947): protein Jumonji [K11478]
aurkb (130073437): aurora kinase B isoform X1 [K11479; EC 2.7.11.1]
mtf2 (130094488): metal regulatory transcription factor 2 [K11485]
phf19 (130091678): PHD finger protein 19 [K11486]
pcgf1 (130084723): polycomb group RING finger protein 1 [K11487]
130072505: polycomb group RING finger protein 3 [K11488]
pcgf5b (130086867): polycomb group RING finger protein 5 [K11489]
pcgf5a (130097435): polycomb group RING finger protein 5 [K11489]
cbx3b (130070147): chromobox protein homolog 3b isoform X1 [K11586]
dcaf7 (130072818): DDB1- and CUL4-associated factor 7 isoform X1 [K11805]
usp7 (130090682): ubiquitin carboxyl-terminal hydrolase 7 isoform X1 [K11838; EC 3.4.19.12]
usp45 (130090879): ubiquitin carboxyl-terminal hydrolase 45 [K11844; EC 3.4.19.12]
usp16 (130100501): ubiquitin carboxyl-terminal hydrolase 16 [K11844; EC 3.4.19.12]
tex10 (130084224): pre-rRNA-processing protein IPI1 [K14827]
130071796: COMPASS component SWD3 [K14963]
wdr5 (130102262): COMPASS component SWD3 [K14963]
hcfc1a (130085615): host cell factor 1a [K14966]
hcfc1b (130099536): host cell factor 1b isoform X1 [K14966]
ezh1 (130076064): [histone H3]-lysine27 N-trimethyltransferase EZH1 [K17451; EC 2.1.1.356]
auts2a (130082783): autism susceptibility gene 2 protein [K23214]
bcor (130105747): bcl-6 corepressor [K23215]
130076472: methyl-CpG-binding domain protein 5 [K23219]
mgaa (130089026): MAX gene-associated protein [K23399]
bcorl1 (130103922): BCL-6 corepressor-like protein 1 [K26199]
fbrs (130088732): fibrosin-1 [K26253]
fbrsl1 (130097170): fibrosin-1-like protein [K26254]
lcor (130093402): ligand-dependent corepressor [K26260]
sfmbt1 (130086709): scm-like with four MBT domains protein [K26269]
sfmbt2 (130092554): scm-like with four MBT domains protein [K26269]
mbd6 (130072478): methyl-CpG-binding domain protein 6 [K26585]
